A KEGG organism pathway
Organism: Microbacterium elymi (Prokaryotes > Bacteria > Actinomycetota > Microbacterium)
Projected from a reference pathway through KEGG orthologs, so not all of it need apply to this organism.
Only part of this genome's gene assignments is listed here.

Reactions:
- Nitrite => Nitric oxide. Nitric oxide + H2O + Ferricytochrome c <=> Nitrite + Ferrocytochrome c + H+ (R00783, EC 1.7.2.1). Catalysed by nitrite reductase (NO-forming): L2X98_20920.
- Nitrite => Nitric oxide. Nitric oxide + H2O + Oxidized azurin <=> Nitrite + Reduced azurin + H+ (R00785, EC 1.7.2.1). Catalysed by nitrite reductase (NO-forming): L2X98_20920.
- CO2 => HCO3-. HCO3- + H+ <=> CO2 + H2O (R10092, EC 4.2.1.1). Catalysed by carbonic anhydrase: L2X98_10545.

This pathway is Nitrogen metabolism - Microbacterium elymi.
KEGG pathway mely00910
Class: Metabolism > Energy metabolism

The biological process of the nitrogen cycle is a complex interplay among different microorganisms catalyzing different reactions, where nitrogen is found in various oxidation states ranging from +5 in nitrate to -3 in ammonia. The core nitrogen cycle involves four reduction pathways and two oxidation pathways. Nitrogen fixation is the process of reducing atmospheric molecular nitrogen to ammonia, a biologically useful reduced form incorporated into amino acids and other vital compounds. The ability of fixing atmospheric nitrogen by the nitrogenase enzyme complex is present in restricted prokaryotes (diazotrophs). The other reduction pathways are assimilatory nitrate reduction and dissimilatory nitrate reduction both for conversion to ammonia, and denitrification. Denitrification is a respiration in which nitrate or nitrite is reduced as a terminal electron acceptor under low oxygen or anoxic conditions, producing gaseous nitrogen compounds (N2, NO and N2O) to the atmosphere. The two oxidation pathways are nitrification and anaerobic ammonium oxidation (anammox). Nitrification is the oxidation of ammonia (NH3) with oxygen into nitrite followed by the oxidation of nitrite into nitrate. The first step is performed by ammonia-oxidizing microorganisms (e.g., Nitrosomonas and Nitrosococcus) and the second step by nitrite-oxidizing microorganisms (e.g., Nitrobacter). Anammox is a biochemical process of oxidizing ammonium (NH4+) into dinitrogen gas (N2) using nitrite as an electron acceptor. It occurs in the anammoxosome, a membrane bound compartment inside the cytoplasm, of anammox bacteria (e.g., Planctomycetes).
